NAD(+) biosynthesis in Leuconostoc citreum KM20

Class: Cofactor biosynthesis. Proteins placed by automatic annotation (unreviewed entries).

Sub-pathway: nicotinate D-ribonucleotide from nicotinate
Step 1 of 1: nicotinate phosphoribosyltransferase (EC 6.3.4.21). Genes: nadC (LCK_00495, B1MXS6)
  5-phospho-alpha-D-ribose 1-diphosphate + nicotinate + ATP + H2O = nicotinate beta-D-ribonucleotide + ADP + phosphate + diphosphate [RHEA:36163]

Sub-pathway: deamido-NAD(+) from nicotinate D-ribonucleotide
Step 1 of 1: nicotinate-nucleotide adenylyltransferase (EC 2.7.7.18). Genes: nadD (LCK_00395, B1MXH6)
  nicotinate beta-D-ribonucleotide + ATP + H(+) = deamido-NAD(+) + diphosphate [RHEA:22860]

Sub-pathway: NAD(+) from deamido-NAD(+) (ammonia route)
Step 1 of 1: NAD(+) synthase (EC 6.3.1.5). Genes: nadE (LCK_00494, B1MXS5)
  deamido-NAD(+) + NH4(+) + ATP = AMP + diphosphate + NAD(+) + H(+) [RHEA:21188]
